Organism: Pengzhenrongella sicca LRZ-2, genome GCF_017569225.1 (Actinomycetota); 11 of 16 orthologous groups of one pathway present.

- RsmA, 16S rRNA A1518 and A1519 N6-dimethyltransferase RsmA/KsgA/DIM1 (COG0030; EC 2.1.1.182): J4E96_RS16635 (WP_227423168.1, 292 aa)
- RsmB, 16S rRNA C967 or C1407 C5-methylase, RsmB/RsmF family (COG0144; EC 2.1.1.176): J4E96_RS10370 (WP_227422036.1, 530 aa)
- RsmC, 16S rRNA G1207 or 23S rRNA G1835 methylase RsmC/RlmG (COG2813; EC 2.1.1.172;EC 2.1.1.174): J4E96_RS06605 (WP_227424973.1, 226 aa)
- RsmD, 16S rRNA G966 N2-methylase RsmD (COG0742; EC 2.1.1.171): J4E96_RS15080 (WP_227422894.1, 195 aa)
- RsmE, 16S rRNA U1498 N3-methylase RsmE (COG1385; EC 2.1.1.193): J4E96_RS14055 (WP_227422715.1, 262 aa)
- RsmG, 16S rRNA G527 N7-methylase RsmG (COG0357; EC 2.1.1.170): J4E96_RS20105 (WP_227423789.1, 275 aa)
- RmsH, 16S rRNA C1402 N4-methylase RsmH (COG0275; EC 2.1.1.199): J4E96_RS06765 (WP_227425004.1, 331 aa)
- RsmI, 16S rRNA C1402 (ribose-2'-O) methylase RsmI (COG0313; EC 2.1.1.198): J4E96_RS16680 (WP_227423176.1, 292 aa)
- RimM, 16S rRNA maturation factor RimM (COG0806): J4E96_RS06140 (WP_227424887.1, 193 aa)
- RsuA, 16S rRNA U516 or 23S rRNA U2605 pseudouridylate synthase RsuA (COG1187; EC 5.4.99.19): J4E96_RS09660 (WP_227425717.1, 244 aa)
- YbeY, 16S rRNA maturation RNase YbeY (COG0319): J4E96_RS14035 (WP_227422711.1, 150 aa)
Not found in this genome: IMP4 (COG2136), Nop10 (COG2260), Tsr3 (COG2042), GAR1 (COG3277), RlmE (COG0293)

Pathway or system: 16S rRNA modification.
